MapMan bin: Vesicle trafficking > endocytic trafficking > Retromer-mediated protein recycling > regulatory factor (SNX2)
Species: Oropetium thomaeum
Database: MapMan bin assignment (PLAZA 5.0)
Identifier: 22.4.2.3
Parent bin: Vesicle trafficking > endocytic trafficking > Retromer-mediated protein recycling

Genes assigned to this bin (3):
- Ot_Chr3_g18744
- Ot_Chr5_g03310
- Ot_Chr5_g05395
